A KEGG organism pathway
Organism: Catalinimonas niigatensis (Prokaryotes > Bacteria > Bacteroidota > Catalinimonas)
Genes are placed on KEGG's reference pathway by orthology. The organism may not use every step.
Only part of this genome's gene assignments is listed here.

Reactions:
* 2-(1,2-Epoxy-1,2-dihydrophenyl)acetyl-CoA <=> 2-Oxepin-2(3H)-ylideneacetyl-CoA (R09837, EC 5.3.3.18). Catalysed by 2-(1,2-epoxy-1,2-dihydrophenyl)acetyl-CoA isomerase: PZB72_23655.
* 3-Oxo-5,6-dehydrosuberyl-CoA => 5-Carboxy-2-pentenoyl-CoA. 3-Oxo-5,6-dehydrosuberyl-CoA + CoA <=> 5-Carboxy-2-pentenoyl-CoA + Acetyl-CoA (R09839, EC 2.3.1.223). Catalysed by 2-(1,2-epoxy-1,2-dihydrophenyl)acetyl-CoA isomerase: PZB72_23655.
* Phenylpyruvate <=> L-Phenylalanine. L-Phenylalanine + 2-Oxoglutarate <=> Phenylpyruvate + L-Glutamate (R00694, EC 2.6.1.1). Catalysed by aspartate aminotransferase: PZB72_14865.
* Phenylpyruvate => 2-Hydroxyphenylacetate. Phenylpyruvate + Oxygen <=> 2-Hydroxyphenylacetate + CO2 (R01372, EC 1.13.11.27). Catalysed by 4-hydroxyphenylpyruvate dioxygenase: hppD (PZB72_14385).
* L-Phenylalanine => 2-Phenylacetamide. L-Phenylalanine + Oxygen <=> 2-Phenylacetamide + CO2 (R00698, EC 1.11.1.21). Catalysed by catalase-peroxidase: katG (PZB72_13705).
* Phenethylamine <=> Phenylacetaldehyde. Phenethylamine + Oxygen + H2O <=> Phenylacetaldehyde + Ammonia + Hydrogen peroxide (R02613, EC 1.4.3.21). Catalysed by primary-amine oxidase: PZB72_12810.

This pathway is Phenylalanine metabolism - Catalinimonas niigatensis.
KEGG pathway cnq00360
Class: Metabolism > Amino acid metabolism
